Solute transport > carrier-mediated transport > MFS superfamily > DHA-1 family
Populus trichocarpa, MapMan bin assignment (PLAZA 5.0)

Identifier: 24.2.2.2
Parent bin: Solute transport > carrier-mediated transport > MFS superfamily
Child terms with annotated genes: Solute transport > carrier-mediated transport > MFS superfamily > DHA-1 family > metal chelator transporter (ZIF/TOM) (3); Solute transport > carrier-mediated transport > MFS superfamily > DHA-1 family > metal chelator transporter (TCR) (6); Solute transport > carrier-mediated transport > MFS superfamily > DHA-1 family > phosphate transporter (PHT5) (3)

Solute transport > carrier-mediated transport > MFS superfamily > DHA-1 family > metal chelator transporter (ZIF/TOM) (3):
- LOC7455882 (protein ZINC INDUCED FACILITATOR-LIKE 1)
- LOC7479627 (protein ZINC INDUCED FACILITATOR 1)
- LOC7486851 (protein ZINC INDUCED FACILITATOR-LIKE 1)

Solute transport > carrier-mediated transport > MFS superfamily > DHA-1 family > metal chelator transporter (TCR) (6):
LOC7496897, LOC7477174, LOC7494001, LOC7486914, LOC7474984, LOC7453664

Solute transport > carrier-mediated transport > MFS superfamily > DHA-1 family > phosphate transporter (PHT5) (3):
- LOC7496936 (SPX domain-containing membrane protein At4g22990)
- LOC7478080 (SPX domain-containing membrane protein At4g22990)
- LOC7479251 (SPX domain-containing membrane protein At4g22990)
